Pyruvate metabolism - Leishmania martiniquensis
KEGG pathway lmat00620
Organism: Leishmania martiniquensis (Eukaryotes > Protists > Euglenozoa > Kinetoplasts)
Derived from the reference map by orthology, which does not show that the pathway is active here.
Class: Metabolism > Carbohydrate metabolism

Pyruvate oxidation, pyruvate => acetyl-CoA (module M00307, complete in this genome)
1. Pyruvate + Thiamin diphosphate => 2-(alpha-Hydroxyethyl)thiamine diphosphate. Pyruvate + Thiamin diphosphate <=> 2-(alpha-Hydroxyethyl)thiamine diphosphate + CO2 (R00014, EC 1.2.4.1). Catalysed by pyruvate dehydrogenase E1 component subunit alpha: LSCM1_06780 (92516698); pyruvate dehydrogenase E1 component subunit beta: LSCM1_05388 (92515365).
2. 2-(alpha-Hydroxyethyl)thiamine diphosphate + Enzyme N6-(lipoyl)lysine <=> [Dihydrolipoyllysine-residue acetyltransferase] S-acetyldihydrolipoyllysine + Thiamin diphosphate (R03270, EC 1.2.4.1). Catalysed by pyruvate dehydrogenase E1 component subunit alpha: LSCM1_06780; pyruvate dehydrogenase E1 component subunit beta: LSCM1_05388.
3. [Dihydrolipoyllysine-residue acetyltransferase] S-acetyldihydrolipoyllysine <=> Acetyl-CoA + Enzyme N6-(dihydrolipoyl)lysine. Acetyl-CoA + Enzyme N6-(dihydrolipoyl)lysine <=> CoA + [Dihydrolipoyllysine-residue acetyltransferase] S-acetyldihydrolipoyllysine (R02569, EC 2.3.1.12). Catalysed by pyruvate dehydrogenase E2 component (dihydrolipoyllysine-residue acetyltransferase): LSCM1_00279 (92510443), LSCM1_04639 (92514649).
Alternative to steps 1-3: Pyruvate => Acetyl-CoA. Pyruvate + CoA + NAD+ <=> Acetyl-CoA + CO2 + NADH + H+ (R00209, EC 1.2.1.104). Catalysed by pyruvate dehydrogenase E1 component subunit alpha: LSCM1_06780; pyruvate dehydrogenase E1 component subunit beta: LSCM1_05388; dihydrolipoyl dehydrogenase: LSCM1_01574 (92511690), LSCM1_01993 (92512100), LSCM1_04471 (92514490); pyruvate dehydrogenase E2 component (dihydrolipoyllysine-residue acetyltransferase): LSCM1_00279, LSCM1_04639.
4. Enzyme N6-(dihydrolipoyl)lysine <=> Enzyme N6-(lipoyl)lysine. Enzyme N6-(dihydrolipoyl)lysine + NAD+ <=> Enzyme N6-(lipoyl)lysine + NADH + H+ (R07618, EC 1.8.1.4). Catalysed by dihydrolipoyl dehydrogenase: LSCM1_01574, LSCM1_01993, LSCM1_04471.

Further reactions
Pyruvate <=> Phosphoenolpyruvate. ATP + Pyruvate + Orthophosphate <=> AMP + Phosphoenolpyruvate + Diphosphate (R00206, EC 2.7.9.1). Catalysed by pyruvate, orthophosphate dikinase: LSCM1_06607 (92516532).
Oxaloacetate <=> (S)-Malate. (S)-Malate + NAD+ <=> Oxaloacetate + NADH + H+ (R00342, EC 1.1.1.37). Catalysed by malate dehydrogenase: LSCM1_03325 (92513382); malate dehydrogenase: LSCM1_06261 (92516204).
Phosphoenolpyruvate => Pyruvate. ATP + Pyruvate <=> ADP + Phosphoenolpyruvate (R00200, EC 2.7.1.40). Catalysed by pyruvate kinase: LSCM1_00759 (92510909), LSCM1_00760 (92510910), LSCM1_07253 (92517146).
Acetate <=> Acetyl adenylate. ATP + Acetate <=> Diphosphate + Acetyl adenylate (R00316, EC 6.2.1.1). Catalysed by acetyl-CoA synthetase: LSCM1_06053 (92515997), LSCM1_06082 (92516026).
Acetyl adenylate <=> Acetyl-CoA. Acetyl adenylate + CoA <=> AMP + Acetyl-CoA (R00236, EC 6.2.1.1). Catalysed by acetyl-CoA synthetase: LSCM1_06053, LSCM1_06082.
Acetyl-CoA => Malonyl-CoA. ATP + Acetyl-CoA + HCO3- <=> ADP + Orthophosphate + Malonyl-CoA (R00742, EC 6.4.1.2). Catalysed by acetyl-CoA carboxylase / biotin carboxylase 1: LSCM1_01612 (92511726).
(R)-Lactate => Pyruvate. (R)-Lactate + 2 Ferricytochrome c <=> Pyruvate + 2 Ferrocytochrome c + 2 H+ (R00197, EC 1.1.2.4). Catalysed by D-lactate dehydrogenase (cytochrome): LSCM1_03554 (92513604).
Oxaloacetate <=> Phosphoenolpyruvate. ATP + Oxaloacetate <=> ADP + Phosphoenolpyruvate + CO2 (R00341, EC 4.1.1.49). Catalysed by phosphoenolpyruvate carboxykinase (ATP): LSCM1_03530 (92513581), LSCM1_03531 (92513582).
Phosphoenolpyruvate => Pyruvate. Nucleoside triphosphate + Pyruvate <=> NDP + Phosphoenolpyruvate (R02320, EC 2.7.1.40). Catalysed by pyruvate kinase: LSCM1_00759, LSCM1_00760, LSCM1_07253.
(S)-Malate <=> Fumarate. (S)-Malate <=> Fumarate + H2O (R01082, EC 4.2.1.2). Catalysed by fumarate hydratase, class I: LSCM1_04484 (92514502), LSCM1_04981 (92514974).
Ethanol <=> Acetaldehyde. Ethanol + NADP+ <=> Acetaldehyde + NADPH + H+ (R00746, EC 1.1.1.2). Catalysed by alcohol dehydrogenase (NADP+): LSCM1_06034 (92515979).
Acetaldehyde <=> Acetate. Acetaldehyde + NAD+ + H2O <=> Acetate + NADH + H+ (R00710, EC 1.2.1.3). Catalysed by aldehyde dehydrogenase (NAD+): LSCM1_05316 (92515299).
(R)-S-Lactoylglutathione => (R)-Lactate. (R)-S-Lactoylglutathione + H2O <=> Glutathione + (R)-Lactate (R01736, EC 3.1.2.6). Catalysed by hydroxyacylglutathione hydrolase: LSCM1_07832 (92517700).
(R)-S-Lactoylglutathione <=> Methylglyoxal. (R)-S-Lactoylglutathione <=> Glutathione + Methylglyoxal (R02530, EC 4.4.1.5). Catalysed by lactoylglutathione lyase: LSCM1_01059 (92511197).

Modules complete in this genome
Pyruvate oxidation, pyruvate => acetyl-CoA (M00307)
